Organism: Bifidobacterium subtile. Proteins placed by automatic annotation (unreviewed entries).

Member: tRNA (guanine(46)-N(7))-methyltransferase (EC 2.1.1.33). Genes: trmB (BISU_0803, A0A087EAJ0)
  guanosine(46) in tRNA + S-adenosyl-L-methionine = N(7)-methylguanosine(46) in tRNA + S-adenosyl-L-homocysteine [RHEA:42708]

Pathway: N(7)-methylguanine-tRNA biosynthesis (trna modification) in Bifidobacterium subtile.
